Heme O biosynthesis in Pseudoalteromonas denitrificans DSM 6059

Class: Porphyrin-containing compound metabolism. Proteins placed by automatic annotation (unreviewed entries).

Sub-pathway: heme O from protoheme
Step 1 of 1: heme o synthase (EC 2.5.1.141). Genes: cyoE (SAMN02745724_04293, A0A1I1RNV9)
  heme b + (2E,6E)-farnesyl diphosphate + H2O = Fe(II)-heme o + diphosphate [RHEA:28070]
